Organism: Tarenaya hassleriana
Source: MapMan bin assignment (PLAZA 5.0)

Genes assigned to this bin (2):
- THA.LOC104812869
- THA.LOC104806288

MapMan bin: RNA biosynthesis > DNA-dependent RNA polymerase (Pol) complexes > Pol II catalytic components > subunit 2
Identifier: 15.1.2.2
Parent bin: RNA biosynthesis > DNA-dependent RNA polymerase (Pol) complexes > Pol II catalytic components
